long-chain fatty acid activation

Organism: Zea mays Ky21
Source: MaizeGDB_E2P2_Ky21 E2P2 pathway table (computationally predicted pathway/genome database)

Steps:
1. a long-chain fatty acid + coenzyme A + ATP => a long-chain fatty acyl-CoA + diphosphate + AMP (EC 6.2.1.3; RXN-7904)
   enzyme: long-chain-fatty-acid--CoA ligase, encoded by Zm00031ab085980, Zm00031ab097610, Zm00031ab123030, Zm00031ab157810, Zm00031ab162380, Zm00031ab162540, Zm00031ab163890, Zm00031ab175000, Zm00031ab203730, Zm00031ab204390, Zm00031ab208830, Zm00031ab209880, Zm00031ab391110, Zm00031ab421710, Zm00031ab424820, Zm00031ab434620, Zm00031ab452000

Genes (17): Zm00031ab085980, Zm00031ab097610, Zm00031ab123030, Zm00031ab157810, Zm00031ab162380, Zm00031ab162540, Zm00031ab163890, Zm00031ab175000, Zm00031ab203730, Zm00031ab204390, Zm00031ab208830, Zm00031ab209880, Zm00031ab391110, Zm00031ab421710, Zm00031ab424820, Zm00031ab434620, Zm00031ab452000

Identifier: PWY-5143
Synonyms: long-chain acyl-CoA synthetase pathway
Pathway class: Metabolite Activation; Fatty Acid and Lipid Biosynthesis
Evidence in the reference record: experimental

Summary (from the reference record of this pathway):
Acyl-CoA synthetases (ACS) are important in intracellular movements of fatty acids. Intracellular membranes are generally barriers of acyl-CoAs, thus fatty acid transport involves the generation of free fatty acids and subsequent activation to acyl-CoAs after crossing the membrane. Acyl-CoAs are substrates for the biosynthesis of seed storage lipids, membrane lipids, wax, cutin and suberin. In plant cells, ACS activity has been detected in plastids, oil bodies, peroxisomes, mitochondria, and the ER. The Arabidopsis genome has nine functional genes encoding acyl-CoA synthetase[PMID 12177484]. Genetic and biochemical evidence have sorted physiological roles for some of them. The plastidial LACS9 contributes to the activation of de novo synthesized fatty acids during their exporting from the chloroplast[PMID 12177483]. LACS6 and LACS7 are peroxisome-localized and are involved in fatty acids beta-oxidation (fatty acid β-oxidation II (peroxisome)) in the peroxisome[PMID 12366803]. LACS2 is required for cutin biosynthesis (cutin biosynthesis). LACS2 was shown to activate the cutin monomer 16-hydroxypalmitate[PMID 14973169]. The resulted 16-hydroxypalmitoyl-CoA is a substrate for the second hydroxylation to yield another cutin monomer 10,16-dihydroxypalmitate.
